Vesicle trafficking > multi-pathway trafficking regulation > vesicle tethering > Golgin-mediated tethering > golgin (GC1)
Solanum lycopersicum, MapMan bin assignment (MapMan store resource 539)

Identifier: 22.5.2.10.3
Parent bin: Vesicle trafficking > multi-pathway trafficking regulation > vesicle tethering > Golgin-mediated tethering

Genes assigned to this bin (1):
- LOC101257537 (golgin candidate 1)
